EMBL GEMs Erysipelothrix larvae LV19: Starch and sucrose metabolism
Organism: Erysipelothrix larvae LV19
5 reactions and 4 genes.
The model file names no subsystems; reactions are grouped by the subsystem or pathway that their identifiers have in BiGG, VMH, KEGG or MetaCyc, so a group may be only a fragment of its pathway.

reaction | equation | compartment | EC | gene rule | PMID
Beta-glucosidase | H2O + Cellobiose -> 2 D-Glucose | cytosol | 3.2.1.74 | WP_099091551.1 | -
Beta-glucoside kinase | ATP + H2O + Cellobiose -> ADP + D-Glucose 6-phosphate + D-Glucose + H+ | cytosol | - | WP_067631196.1 | -
Beta-fructofuranosidase | H2O + Alpha,alpha'-Trehalose 6-phosphate -> D-Fructose + D-Glucose 6-phosphate | cytosol | - | WP_067631351.1 | -
Maltose 6  phosphate glucosidase | H2O + Maltose 6'-phosphate -> D-Glucose 6-phosphate + D-Glucose | cytosol | 3.2.1.122 | WP_067631351.1 | -
Alpha glucosidase | H2O + Maltose -> 2 D-Glucose | cytosol | 3.2.1.20 | WP_067630477.1 | -